Inositol phosphate metabolism - Brevibacterium aurantiacum
KEGG pathway blin00562
Organism: Brevibacterium aurantiacum (Prokaryotes > Bacteria > Actinomycetota > Brevibacterium)
Genes are placed on KEGG's reference pathway by orthology. The organism may not use every step.
Class: Metabolism > Carbohydrate metabolism

Reactions:
- 1D-myo-Inositol 3-phosphate => myo-Inositol. 1D-myo-Inositol 3-phosphate + H2O <=> myo-Inositol + Orthophosphate (R01187, EC 3.1.3.25). Catalysed by myo-inositol-1(or 4)-monophosphatase: BLSMQ_0418.
- Inositol 1-phosphate => myo-Inositol. Inositol 1-phosphate + H2O <=> myo-Inositol + Orthophosphate (R01185, EC 3.1.3.25). Catalysed by myo-inositol-1(or 4)-monophosphatase: BLSMQ_0418.
- Glycerone phosphate => D-Glyceraldehyde 3-phosphate. D-Glyceraldehyde 3-phosphate <=> Glycerone phosphate (R01015, EC 5.3.1.1). Catalysed by triosephosphate isomerase (TIM): BLSMQ_2150.
- myo-Inositol 4-phosphate => myo-Inositol. myo-Inositol 4-phosphate + H2O <=> myo-Inositol + Orthophosphate (R01186, EC 3.1.3.25). Catalysed by myo-inositol-1(or 4)-monophosphatase: BLSMQ_0418.
- D-Glucose 6-phosphate <=> 1D-myo-Inositol 3-phosphate (R07324, EC 5.5.1.4). Catalysed by myo-inositol-1-phosphate synthase: BLSMQ_1338.
